L-cysteine biosynthesis in Actinocatenispora rupis

Class: Amino-acid biosynthesis. Proteins placed by automatic annotation (unreviewed entries).

Sub-pathway: L-cysteine from L-homocysteine and L-serine
Step 1 of 2: cystathionine beta-synthase (EC 4.2.1.22). Genes: Aru02nite_12960 (A0A8J3J5C0)
  L-homocysteine + L-serine = L,L-cystathionine + H2O [RHEA:10112]
